PlantSEED subsystem: CDP-diacylglycerol biosynthesis

Organism: Ricinus communis. PlantSEED functional roles with their genes and reactions; genes were assigned by protein similarity to curated Arabidopsis enzymes.

Glycerol-3-phosphate dehydrogenase [NAD+] (EC 1.1.1.8)
  genes: 29729.m002373, 29344.m000105, 30131.m007256, 29633.m000917
  NAD + Glycerol-3-phosphate <=> NADH + H+ + Glycerone-phosphate
Glycerol-3-phosphate acyltransferase (EC 2.3.1.15)
  genes: 30122.m000357, 29908.m005967, 30076.m004618, 28350.m000105, 30068.m002660
  Glycerol-3-phosphate + Acyl-[acyl-carrier protein] <=> ACP + ACYL-SN-GLYCEROL-3P
  Glycerol-3-phosphate + Palmitoyl-CoA <=> CoA + 1-Palmitoylglycerol 3-phosphate
  Glycerol-3-phosphate + strcoa <=> CoA + 1-octadecanoyl-sn-glycerol 3-phosphate
1-acyl-sn-glycerol-3-phosphate acyltransferase (EC 2.3.1.51)
  genes: 30170.m014138, 50119.m000014, 30169.m006433, 27810.m000646, 30169.m006432, 30170.m013990, 29851.m002448, 30170.m014002, 30830.m000024, 29687.m000572, 29682.m000590
  Acyl-[acyl-carrier protein] + ACYL-SN-GLYCEROL-3P <=> ACP + L-PHOSPHATIDATE
  Palmitoyl-CoA + 1-Palmitoylglycerol 3-phosphate <=> CoA + dipalmitoyl phosphatidate
Phosphatidate cytidylyltransferase (EC 2.7.7.41)
  genes: 30174.m008826, 29842.m003508, 29640.m000412
  CTP + H+ + dipalmitoyl phosphatidate <=> PPi + CDP-1,2-dipalmitoylglycerol
  CTP + H+ + 1,2-(9Z-octadecenoyl)-sn-glycero-3-phosphate <=> PPi + CDP-1,2-dioctadecenoylglycerol
CDP-diacylglycerol--glycerol-3-phosphate 3-phosphatidyltransferase (EC 2.7.8.5)
  genes: 29758.m000647
  Glycerol-3-phosphate + CDP-1,2-dipalmitoylglycerol <=> CMP + H+ + 1,2-dipalmitoyl-phosphatidylglycerol-phosphate
  Glycerol-3-phosphate + CDP-1-18:1(9Z)-2-16:0-glycerol <=> CMP + H+ + phosphatidylglycerophosphate (1-18:1(9Z), 2-16:1)

Class: Lipids

MetaCyc pathways covered: CDP-diacylglycerol biosynthesis I; CDP-diacylglycerol biosynthesis II